# Protein homeostasis > ubiquitin-proteasome system > N-degron pathways > Arg/N-degron pathway

Organism: Quercus lobata
Source: MapMan bin assignment (PLAZA 5.0)

Protein homeostasis > ubiquitin-proteasome system > N-degron pathways > Arg/N-degron pathway > N-terminal modification (11):
LOC115953827, QL08p041996, LOC115965689, LOC115965688, LOC115991596, LOC115976826, LOC115984146, LOC115971240, LOC115952490, LOC115987789, LOC115988123

Protein homeostasis > ubiquitin-proteasome system > N-degron pathways > Arg/N-degron pathway > Arg/N-recognin activities (3):
- PRT6 (proteolysis 6)
- QL09p054586
- QL09p054597

Identifier: 19.2.1.2
Parent bin: Protein homeostasis > ubiquitin-proteasome system > N-degron pathways
Child terms with annotated genes: Protein homeostasis > ubiquitin-proteasome system > N-degron pathways > Arg/N-degron pathway > N-terminal modification (11); Protein homeostasis > ubiquitin-proteasome system > N-degron pathways > Arg/N-degron pathway > Arg/N-recognin activities (3)
